L-proline degradation into L-glutamate in Flavobacterium fryxellicola

Class: Amino-acid degradation. Proteins placed by automatic annotation (unreviewed entries).

Sub-pathway: L-glutamate from L-proline
Step 2 of 2: L-glutamate gamma-semialdehyde dehydrogenase (EC 1.2.1.88). Genes: FBFR_09225 (A0A167X4X9)
  L-glutamate 5-semialdehyde + NAD(+) + H2O = L-glutamate + NADH + 2 H(+) [RHEA:30235]
